RNA polymerase in Xanthobacter dioxanivorans YN2

Genome GCF_016807805.1 (Alphaproteobacteria); 7 of 16 orthologous groups present.

- RpoA, DNA-directed RNA polymerase, alpha subunit/40 kD subunit (COG0202): EZH22_RS18000 (WP_203196612.1, 340 aa)
- RpoB, DNA-directed RNA polymerase, beta subunit/140 kD subunit (COG0085): EZH22_RS16255 (WP_203191589.1, 1358 aa)
- RpoC, DNA-directed RNA polymerase, beta' subunit/160 kD subunit (COG0086): EZH22_RS16260 (WP_203191590.1, 1394 aa)
- RpoD, DNA-directed RNA polymerase, sigma subunit (sigma70/sigma32) (COG0568): EZH22_RS04625 (WP_203194592.1, 300 aa), EZH22_RS16465 (WP_203191627.1, 668 aa)
- RpoE, DNA-directed RNA polymerase specialized sigma subunit, sigma24 family (COG1595): EZH22_RS00470 (WP_203193879.1, 175 aa), EZH22_RS08185 (WP_203195178.1, 179 aa), EZH22_RS08200 (WP_203195181.1, 265 aa), EZH22_RS17520 (WP_203191802.1, 179 aa), EZH22_RS22425 (WP_203192630.1, 182 aa), EZH22_RS25395 (WP_203193163.1, 169 aa), EZH22_RS26935 (WP_231711170.1, 192 aa)
- RpoN, DNA-directed RNA polymerase specialized sigma subunit, sigma54 homolog (COG1508): EZH22_RS04350 (WP_203194542.1, 519 aa)
- RpoZ, DNA-directed RNA polymerase, subunit K/omega (COG1758): EZH22_RS22855 (WP_203192705.1, 129 aa)
Not found in this genome: RpoE (COG3343), RpoEps (COG5503), RpoF (COG1460), FliA (COG1191), RPB5 (COG2012), RPB7 (COG1095), RPB9 (COG1594), RPB11 (COG1761), RPC10 (COG1996)
